Organism: Erigeron canadensis
Source: MapMan bin assignment (PLAZA 5.0)

Genes assigned to this bin (1):
- ECA234G0243

MapMan bin: Protein biosynthesis > ribosome biogenesis > rRNA biosynthesis > rRNA processing factor (APUM23)
Identifier: 17.1.1.3
Parent bin: Protein biosynthesis > ribosome biogenesis > rRNA biosynthesis
